AGORA2 Fusobacterium russii ATCC 25533: genome-scale metabolic model of Fusobacterium russii ATCC 25533 (version 2.01)
AGORA2 reconstructs the metabolism of human-associated microbes: drafts from KBase/ModelSEED refined with the DEMETER pipeline (Heinken et al. 2023, PMID 36658342).

The model has 1170 reactions, 1113 metabolites and 510 genes. Metabolites by compartment: cytosol 863, extracellular space 125, periplasm 125.

Subsystems (reactions, genes):
- Transport, periplasmatic: 262, 0
- Exchange/demand reaction: 138, 105
- Glycerophospholipid metabolism: 126, 19
- Fatty acid synthesis: 98, 11
- Nucleotide interconversion: 40, 20
- Vitamin B12 metabolism: 32, 33
- Cell wall biosynthesis: 31, 18
- Folate metabolism: 30, 21
- Lipopolysaccharide biosynthesis: 30, 18
- Glycolysis/gluconeogenesis: 18, 22
- Peptide metabolism: 18, 4
- Butanoate metabolism: 16, 5
- NAD metabolism: 16, 14
- Biotin metabolism: 15, 5
- Aminosugar metabolism: 15, 14
- Glycine, serine, alanine, and threonine metabolism: 15, 15
- Pyruvate metabolism: 13, 18
- Citric acid cycle: 13, 7
- Terpenoid backbone biosynthesis: 13, 8
- Methionine and cysteine metabolism: 12, 12
- Arginine and proline metabolism: 11, 14
- CoA synthesis: 11, 9
- Purine synthesis: 11, 9
- Vitamin B2 metabolism: 11, 9
- Phenylalanine metabolism: 11, 13
- Valine, leucine, and isoleucine metabolism: 10, 7
- Thiamine metabolism: 10, 10
- Fatty acid oxidation: 9, 4
- Pentose phosphate pathway: 9, 9
- Glutamate metabolism: 9, 9
- Lysine metabolism: 8, 7
- Alanine and aspartate metabolism: 8, 10
- Pyrimidine synthesis: 8, 16
- Purine catabolism: 7, 3
- Propanoate metabolism: 7, 6
- Starch and sucrose metabolism: 7, 4
- Vitamin B6 metabolism: 6, 6
- Reactions with no subsystem: 6, 1
- Heme synthesis: 5, 5
- Pyrimidine catabolism: 5, 5
- Galactose metabolism: 5, 5
- Tryptophan metabolism: 4, 2
- Nucleotide salvage pathway: 4, 5
- Histidine metabolism: 4, 6
- Pentose and glucuronate interconversions: 3, 3
- Urea cycle: 3, 2
- Cholesterol metabolism: 3, 2
- Glutathione metabolism: 2, 4
- Fructose and mannose metabolism: 2, 2
- Glyoxylate and dicarboxylate metabolism: 2, 2
- Nucleotide sugar metabolism: 2, 3
- tRNA Charging: 2, 2
- Sulfur metabolism: 2, 2
- Aminobenzoate degradation: 1, 1
- Beta-alanine metabolism: 1, 1
- Ascorbate and aldarate metabolism: 1, 2
- Tetrahydrobiopterin metabolism: 1, 1
- Taurine and hypotaurine metabolism: 1, 1
- Naphthalene degradation: 1, 1
- Unassigned: 1, 1
- Oxidative phosphorylation: 1, 2
- Biosynthesis of siderophore group nonribosomal peptides: 1, 1
- ROS detoxification: 1, 1
- Others: 1, 2
- Tyrosine metabolism: 1, 3

Biomass reaction biomass241: 0.0030965 10-Formyltetrahydrofolate + 0.0030965 2-Demethylmenaquinone 8 + 0.0030965 5-Methyltetrahydrofolate + 0.0030965 acyl carrier protein + 0.025011 Peptidoglycan polymer (n subunits) + 0.0030965 Adenosylcobalamin + 0.42793 L-alanine + 0.0030965 S-Adenosyl-L-methionine + 0.2467 L-arginine + 0.20083 L-asparagine + 0.20083 L-aspartate + 40.1102 ATP + 0.0030965 calcium(2+) + 0.0030965 Chloride + 0.010648 cardiolipin (tetraoctadecanoyl, n-C18:0) + 0.010648 cardiolipin (14-methyl-hexadecanoyl, anteiso-C17) + 0.010648 cardiolipin (15-methyl-hexadecanoyl, iso-C17) + 0.0030965 Coenzyme A + 0.0030965 Co2+ + 0.025011 core oligosaccharide lipid A + 0.084104 CTP + 0.0030965 Cu2+ + 0.076146 L-cysteine + 0.022869 dATP + 0.0091797 dCTP + 0.0091797 dGTP + DNA replication + 0.02504 dTDP-L-rhamnose + 0.022869 dTTP + 0.0030965 Flavin adenine dinucleotide oxidized + 0.0030965 Fe2+ + 0.0030965 Fe3+ + 0.21909 L-glutamine + 0.21909 L-glutamate + 0.50987 Glycine + 0.0030965 Reduced glutathione + 0.13541 GTP + 35.5403 Water + 0.079264 L-histidine + 0.2418 L-isoleucine + 0.0030965 potassium + 0.02504 KDO(2)-lipid IV(A) with laurate + 0.37539 L-leucine + 0.28544 L-lysine + 0.1278 L-methionine + 0.0030965 magnesium + 0.0030965 Mn2+ + 0.0030965 Menaquinone 8 + 0.0030965 Nicotinamide adenine dinucleotide + 0.0030965 Nicotinamide adenine dinucleotide phosphate + 0.010648 phosphatidylethanolamine (dioctadecanoyl, n-C18:0) + 0.010648 Phosphatidylethanolamine (14-methyl-hexadecanoyl, anteiso-C17) + 0.010648 Phosphatidylethanolamine (15-methyl-hexadecanoyl, iso-C17) + 0.010648 Phosphatidylglycerol (dioctadecanoyl, n-C18:0) + 0.010648 Phosphatidylglycerol (14-methyl-hexadecanoyl, anteiso-C17) + 0.010648 Phosphatidylglycerol (15-methyl-hexadecanoyl, iso-C17) + 0.15452 L-phenylalanine + 0.0030965 Protoheme + 0.18435 L-proline + Protein biosynthesis + 0.0030965 Putrescine + 0.0030965 Pyridoxal 5-phosphate + 0.0030965 Ubiquinone-8 + 0.0030965 Riboflavin + RNA transcription + 0.17946 L-serine + 0.0030965 Siroheme + 0.0030965 sulfate + 0.0030965 Spermidine + 0.0030965 5,6,7,8-Tetrahydrofolate + 0.0030965 Thiamine diphosphate + 0.21107 L-threonine + 0.047202 L-tryptophan + 0.12068 L-tyrosine + 0.025011 Undecaprenyl diphosphate + 0.090832 UTP + 0.35223 L-valine + 0.0030965 Zinc => 0.025011 Peptidoglycan polymer (n-1 subunits) + 40 ADP + 0.0030965 apoprotein + Produced biomass + 0.0030965 Cobinamide + 0.0030965 5,6-Dimethylbenzimidazole + 40 proton + 39.9969 hydrogenphosphate + 0.48461 Diphosphate